One subsystem of EMBL GEMs Asticcacaulis biprosthecum C19, a genome-scale metabolic model of Asticcacaulis biprosthecum C19: 9 reactions and 9 genes.
The model file names no subsystems; reactions are grouped by the subsystem or pathway that their identifiers have in BiGG, VMH, KEGG or MetaCyc, so a group may be only a fragment of its pathway.

- NADP+ + D-Serine <-> 2-Aminomalonate semialdehyde + H+ + NADPH in the cytosol. D-serine dehydrogenase, encoded by WP_006271213.1.
- NADP+ + L-Serine <-> 2-Aminomalonate semialdehyde + H+ + NADPH in the cytosol. L-serine dehydrogenase (EC 1.1.1.276), encoded by WP_006271213.1 or WP_006272712.1.
- 3-Phospho-D-glycerate + NAD+ -> 3-Phosphohydroxypyruvate + H+ + NADH in the cytosol. Phosphoglycerate dehydrogenase (EC 1.1.1.95), encoded by WP_006271537.1.
- 3-Phosphohydroxypyruvate + L-Glutamate -> 2-Oxoglutarate + O-Phospho-L-serine in the cytosol. Phosphoserine transaminase (EC 2.6.1.52), encoded by WP_040309252.1.
- H2O + O-Phospho-L-serine -> Phosphate + L-Serine in the cytosol. Phosphoserine phosphatase (L-serine) (EC 3.1.3.3), no gene assigned.
- L-Serine + 5,6,7,8-Tetrahydrofolate <-> Glycine + H2O + 5,10-Methylenetetrahydrofolate in the cytosol. Glycine hydroxymethyltransferase, reversible (EC 2.1.2.1), encoded by WP_006274261.1.
- Acetyl-CoA + Glycine <-> L-2-Amino-3-oxobutanoate + CoA in the cytosol. Glycine C-acetyltransferase (EC 2.3.1.37), encoded by WP_006273172.1.
- L-Serine -> Ammonium + Pyruvate in the cytosol. L-serine deaminase (EC 4.3.1.19), encoded by WP_006271422.1 or WP_006272802.1.
- NAD+ + L-Threonine -> L-2-Amino-3-oxobutanoate + H+ + NADH in the cytosol. L-threonine dehydrogenase (EC 1.1.1.103), encoded by WP_040309345.1.

Genes: WP_006271213.1, WP_006274261.1, WP_006273172.1, WP_006272712.1, WP_006271537.1, WP_040309252.1, WP_006271422.1, WP_006272802.1, WP_040309345.1

Subsystem: Glycine and Serine Metabolism